Organism: Neomoorella glycerini. Proteins placed by automatic annotation (unreviewed entries).

Sub-pathway: CDP-diacylglycerol from sn-glycerol 3-phosphate
Step 3 of 3: phosphatidate cytidylyltransferase (EC 2.7.7.41). Genes: MGLY_26370 (A0A6I5ZTJ0)
  a 1,2-diacyl-sn-glycero-3-phosphate + CTP + H(+) = a CDP-1,2-diacyl-sn-glycerol + diphosphate [RHEA:16229]

Pathway: CDP-diacylglycerol biosynthesis (phospholipid metabolism) in Neomoorella glycerini.
